L-valine biosynthesis in Candidatus Rhodoluna planktonica

Class: Amino-acid biosynthesis. Proteins placed by automatic annotation (unreviewed entries).

Sub-pathway: L-valine from pyruvate
Step 1 of 4: acetolactate synthase (EC 2.2.1.6). Genes: A4Z71_05160 (A0A1D9DZV5), A4Z71_05165 (A0A1D9DZW9)
  2 pyruvate + H(+) = (2S)-2-acetolactate + CO2 [RHEA:25249]
Step 2 of 4: ketol-acid reductoisomerase (NADP(+)) (EC 1.1.1.86); ketol-acid reductoisomerase [NAD(P)(+)] (EC 1.1.1.383). Genes: ilvC (A4Z71_05155, A0A1D9DZW2)
  (2R)-2,3-dihydroxy-3-methylbutanoate + NADP(+) = (2S)-2-acetolactate + NADPH + H(+) [RHEA:22068]
  (2R,3R)-2,3-dihydroxy-3-methylpentanoate + NADP(+) = (S)-2-ethyl-2-hydroxy-3-oxobutanoate + NADPH + H(+) [RHEA:13493]
Step 3 of 4: dihydroxy-acid dehydratase (EC 4.2.1.9). Genes: ilvD (A4Z71_05170, A0A1D9DZW1)
  (2R)-2,3-dihydroxy-3-methylbutanoate = 3-methyl-2-oxobutanoate + H2O [RHEA:24809]
  (2R,3R)-2,3-dihydroxy-3-methylpentanoate = (S)-3-methyl-2-oxopentanoate + H2O [RHEA:27694]
Step 4 of 4: branched-chain-amino-acid transaminase (EC 2.6.1.42). Genes: A4Z71_05110 (A0A1D9DZV6)
  L-valine + 2-oxoglutarate = 3-methyl-2-oxobutanoate + L-glutamate [RHEA:24813]
  L-isoleucine + 2-oxoglutarate = (S)-3-methyl-2-oxopentanoate + L-glutamate [RHEA:24801]
  L-leucine + 2-oxoglutarate = 4-methyl-2-oxopentanoate + L-glutamate [RHEA:18321]
